Photosynthesis > photophosphorylation > chlororespiration > NADH dehydrogenase-like (NDH) complex > lumen subcomplex L > component PnsL1
Phyllostachys edulis, MapMan bin assignment (PLAZA 5.0)

Identifier: 1.1.8.1.4.1
Parent bin: Photosynthesis > photophosphorylation > chlororespiration > NADH dehydrogenase-like (NDH) complex > lumen subcomplex L

Genes assigned to this bin (1):
- PH02Gene18578
